MapMan bin: Coenzyme metabolism > S-adenosyl methionine (SAM) cycle > S-adenosyl homocysteine hydrolase
Species: Arabidopsis thaliana
Database: MapMan bin assignment (Mercator4 X4, Ensembl Plants 39)
Identifier: 7.3.2
Parent bin: Coenzyme metabolism > S-adenosyl methionine (SAM) cycle

Genes assigned to this bin (2):
- HOG1 (S-adenosyl-L-homocysteine hydrolase)
- SAHH2 (S-adenosyl-l-homocysteine (SAH) hydrolase 2)
